# nucleotide metabolism > phosphotransfer and pyrophosphatases

Organism: Chlamydomonas reinhardtii
Source: MapMan bin assignment (MapMan 3, JGI v5.5)

nucleotide metabolism > phosphotransfer and pyrophosphatases > uridylate kinase;nucleotide metabolism (3):
- CHLRE_08g377350v5 (uncharacterized protein)
- CHLRE_01g029750v5 (uncharacterized protein)
- CHLRE_10g438650v5 (uncharacterized protein)

nucleotide metabolism > phosphotransfer and pyrophosphatases > adenylate kinase (4):
CHLRE_12g557600v5, CHLRE_12g494850v5, CHLRE_07g325723v5, CHLRE_08g377100v5

nucleotide metabolism > phosphotransfer and pyrophosphatases > nucleoside diphosphate kinase (4):
- CHLRE_07g325734v5 (uncharacterized protein)
- CHLRE_12g558700v5 (uncharacterized protein)
- CHLRE_16g650550v5 (uncharacterized protein)
- CHLRE_16g654300v5 (uncharacterized protein)

nucleotide metabolism > phosphotransfer and pyrophosphatases > misc (3):
CHLRE_09g387875v5 CHLRE_09g390200v5 CHLRE_10g424100v5

nucleotide metabolism > phosphotransfer and pyrophosphatases > misc;amino acid metabolism (2):
- CHLRE_13g579800v5 (uncharacterized protein)
- CHLRE_01g015000v5 (uncharacterized protein)

nucleotide metabolism > phosphotransfer and pyrophosphatases > guanylate kinase (1):
CHLRE_02g084950v5

nucleotide metabolism > phosphotransfer and pyrophosphatases > uridylate kinase (1):
CHLRE_02g093950v5

nucleotide metabolism > phosphotransfer and pyrophosphatases > thymidylate kinase (2):
CHLRE_03g190800v5, CHLRE_03g190750v5

nucleotide metabolism > phosphotransfer and pyrophosphatases > adenylate kinase;S-assimilation (1):
CHLRE_03g203850v5

Identifier: 23.4
Parent bin: nucleotide metabolism
Child terms with annotated genes: nucleotide metabolism > phosphotransfer and pyrophosphatases > uridylate kinase;nucleotide metabolism (3); nucleotide metabolism > phosphotransfer and pyrophosphatases > adenylate kinase (4); nucleotide metabolism > phosphotransfer and pyrophosphatases > nucleoside diphosphate kinase (4); nucleotide metabolism > phosphotransfer and pyrophosphatases > misc (3); nucleotide metabolism > phosphotransfer and pyrophosphatases > misc;amino acid metabolism (2); nucleotide metabolism > phosphotransfer and pyrophosphatases > guanylate kinase (1); nucleotide metabolism > phosphotransfer and pyrophosphatases > uridylate kinase (1); nucleotide metabolism > phosphotransfer and pyrophosphatases > thymidylate kinase (2); nucleotide metabolism > phosphotransfer and pyrophosphatases > adenylate kinase;S-assimilation (1)
